A KEGG organism pathway
Organism: Phaeobacter sp. G2 (Prokaryotes > Bacteria > Alphaproteobacteria > Phaeobacter)
The steps and any description are KEGG's general ones. This genome's genes are matched to them by orthology.

Genes
recJ (N1037_08030): (GenBank) single-stranded-DNA-specific exonuclease RecJ [K07462; EC 3.1.-.-]
N1037_11015: single-stranded DNA-binding protein [K03111]
recF (N1037_19675): (GenBank) DNA replication/repair protein RecF [K03629]
recO (N1037_03060): (GenBank) DNA repair protein RecO [K03584]
recR (N1037_03580): (GenBank) recombination mediator RecR [K06187]
recA (N1037_11635): (GenBank) recombinase RecA [K03553]
polA (N1037_02005): (GenBank) DNA polymerase I [K02335; EC 2.7.7.7]
ruvA (N1037_06635): (GenBank) Holliday junction branch migration protein RuvA [K03550]
ruvB (N1037_06640): (GenBank) Holliday junction branch migration DNA helicase RuvB [K03551; EC 5.6.2.4]
ruvC (N1037_06630): (GenBank) crossover junction endodeoxyribonuclease RuvC [K01159; EC 3.1.21.10]
recG (N1037_11150): (GenBank) ATP-dependent DNA helicase RecG [K03655; EC 5.6.2.4]
dnaE (N1037_07460): (GenBank) DNA polymerase III subunit alpha [K02337; EC 2.7.7.7]
dnaN (N1037_19680): (GenBank) DNA polymerase III subunit beta [K02338; EC 2.7.7.7]
N1037_03605: DNA polymerase III subunit gamma/tau [K02343; EC 2.7.7.7]
N1037_01460: DNA polymerase III subunit delta [K02340; EC 2.7.7.7]
N1037_16735: DNA polymerase III subunit delta' [K02341; EC 2.7.7.7]
dnaQ (N1037_00890): (GenBank) DNA polymerase III subunit epsilon [K02342; EC 2.7.7.7]
N1037_01345: 3'-5' exonuclease [K02342; EC 2.7.7.7]
N1037_10600: 3'-5' exonuclease [K02342; EC 2.7.7.7]
N1037_13690: DNA polymerase III subunit chi [K02339; EC 2.7.7.7]
N1037_06595: primosomal protein N' [K04066; EC 5.6.2.4]

Name of this pathway: Homologous recombination - Phaeobacter sp. G2
KEGG pathway phae03440
Class: Genetic Information Processing > Replication and repair
